Starch and sucrose metabolism - Carnobacterium inhibens
KEGG pathway caw00500
Organism: Carnobacterium inhibens (Prokaryotes > Bacteria > Bacilli > Carnobacterium)
Genes are placed on KEGG's reference pathway by orthology. The organism may not use every step.
Class: Metabolism > Carbohydrate metabolism

Glycogen biosynthesis, glucose-1P => glycogen/starch (module M00854, complete in this genome)
1) D-Glucose 1-phosphate => UDP-glucose. UTP + D-Glucose 1-phosphate <=> Diphosphate + UDP-glucose (R00289, EC 2.7.7.9). Catalysed by UTP--glucose-1-phosphate uridylyltransferase: Q783_07050, Q783_01470.
2) UDP-glucose => Amylose. Reaction R00292. No gene is listed for this step.
3) From the substrate of step 1: D-Glucose 1-phosphate => ADP-glucose. ATP + D-Glucose 1-phosphate <=> Diphosphate + ADP-glucose (R00948, EC 2.7.7.27). Catalysed by glucose-1-phosphate adenylyltransferase: Q783_08010, glgC (Q783_08015).
4) ADP-glucose => Amylose. ADP-glucose + Amylose <=> ADP + Amylose (R02421, EC 2.4.1.21). Catalysed by starch synthase: Q783_08005.
5) Amylose <=> Starch (R02110, EC 2.4.1.18). Catalysed by 1,4-alpha-glucan branching enzyme: Q783_08020.

Glycogen degradation, glycogen => glucose-6P (module M00855, partly present)
1) Starch => D-Glucose 1-phosphate. Starch + Orthophosphate <=> Amylose + D-Glucose 1-phosphate (R02111, EC 2.4.1.1). Catalysed by glycogen phosphorylase: Q783_08000.
2) D-Glucose 1-phosphate <=> D-Glucose 6-phosphate (R08639, EC 5.4.2.2). Catalysed by phosphoglucomutase: Q783_06905, Q783_01485.

Further reactions
* D-Glucose => D-Glucose 6-phosphate. ATP + D-Glucose <=> ADP + D-Glucose 6-phosphate (R00299, EC 2.7.1.2). Catalysed by glucokinase: Q783_06115.
* beta-D-Glucose 1-phosphate <=> D-Glucose 6-phosphate (R11310, EC 5.4.2.6). Catalysed by beta-phosphoglucomutase: Q783_12015, Q783_06440, Q783_05400.
* D-Glucose 6-phosphate <=> D-Fructose 6-phosphate (R00771, EC 5.3.1.9). Catalysed by glucose-6-phosphate isomerase: pgi (Q783_02185).
* alpha,alpha'-Trehalose 6-phosphate => D-Glucose + D-Glucose 6-phosphate. H2O + alpha,alpha'-Trehalose 6-phosphate <=> D-Glucose + D-Glucose 6-phosphate (R00837, EC 3.2.1.122). Catalysed by maltose-6'-phosphate glucosidase: Q783_08865, Q783_09470.
* alpha,alpha-Trehalose => alpha,alpha'-Trehalose 6-phosphate. alpha,alpha-Trehalose + Protein N(pi)-phospho-L-histidine <=> alpha,alpha'-Trehalose 6-phosphate + Protein histidine (R02780, EC 2.7.1.201). Catalysed by sugar PTS system EIIA component: Q783_07940, Q783_00120; trehalose PTS system EIIBC or EIIBCA component: Q783_11370.
* Cellobiose => D-Glucose. Cellobiose + H2O <=> 2 D-Glucose (R00306, EC 3.2.1.21). Catalysed by beta-glucosidase: Q783_07945; beta-glucosidase: Q783_10290.
* Cellobiose => 6-Phospho-beta-D-glucosyl-(1,4)-D-glucose. Protein N(pi)-phospho-L-histidine + Cellobiose <=> Protein histidine + 6-Phospho-beta-D-glucosyl-(1,4)-D-glucose (R11172, EC 2.7.1.205). Catalysed by cellobiose PTS system EIIA component: Q783_08905; cellobiose PTS system EIIB component: Q783_08910; cellobiose PTS system EIIC component: Q783_06330, Q783_06335, Q783_10280, Q783_08925, Q783_12000, Q783_12020.
* 6-Phospho-beta-D-glucosyl-(1,4)-D-glucose => D-Glucose 6-phosphate + D-Glucose. 6-Phospho-beta-D-glucosyl-(1,4)-D-glucose + H2O <=> D-Glucose + D-Glucose 6-phosphate (R00839, EC 3.2.1.86). Catalysed by 6-phospho-beta-glucosidase: Q783_04090, Q783_10460, Q783_08930, Q783_12005, Q783_00660, Q783_00665, Q783_10160, Q783_08900.
* Cellodextrin => Cellobiose + D-Glucose. Cellodextrin + (n-2) H2O <=> (n-2) D-Glucose + Cellobiose (R02887, EC 3.2.1.21). Catalysed by beta-glucosidase: Q783_07945; beta-glucosidase: Q783_10290.
* Starch <=> Dextrin + Maltose (R02112, EC 3.2.1.1, 3.2.1.133). Catalysed by alpha-amylase: Q783_00090; cyclomaltodextrinase / maltogenic alpha-amylase / neopullulanase: Q783_06475, Q783_07995.
* Maltose => D-Glucose. Maltose + H2O <=> 2 D-Glucose (R00028, EC 3.2.1.20). Catalysed by alpha-glucosidase: Q783_06480, Q783_09835, Q783_06485.
* Maltose => D-Glucose + beta-D-Glucose 1-phosphate. Maltose + Orthophosphate <=> D-Glucose + beta-D-Glucose 1-phosphate (R01555, EC 2.4.1.8). Catalysed by maltose phosphorylase: Q783_06445, Q783_05395.
* Maltose => Maltose 6'-phosphate. Protein N(pi)-phospho-L-histidine + Maltose <=> Protein histidine + Maltose 6'-phosphate (R04111, EC 2.7.1.208). Catalysed by alpha-glucoside PTS system EIICB component: Q783_09475; sugar PTS system EIIA component: Q783_07940, Q783_00120; maltose/glucose PTS system EIICB component: Q783_08130, Q783_08870; maltose PTS system EIICB or EIICBA component: Q783_05390.
* Maltose 6'-phosphate => D-Glucose + D-Glucose 6-phosphate. H2O + Maltose 6'-phosphate <=> D-Glucose + D-Glucose 6-phosphate (R00838, EC 3.2.1.122). Catalysed by maltose-6'-phosphate glucosidase: Q783_08865, Q783_09470.
* Maltose 6'-phosphate => Maltose. Maltose 6'-phosphate + H2O <=> Maltose + Orthophosphate (R10486, EC 3.1.3.90). Catalysed by maltose 6'-phosphate phosphatase: Q783_05385.
* Dextrin => D-Glucose. Dextrin + H2O <=> D-Glucose + Dextrin (R01791, EC 3.2.1.10). Catalysed by oligo-1,6-glucosidase: Q783_02795.
* Cyclomaltodextrin => Maltodextrin. Cyclomaltodextrin + H2O <=> Maltodextrin (R03122, EC 3.2.1.54). Catalysed by cyclomaltodextrinase / maltogenic alpha-amylase / neopullulanase: Q783_06475, Q783_07995.
* Maltodextrin => Maltose. Maltodextrin + H2O <=> Maltose (R11262, EC 3.2.1.1, 3.2.1.133). Catalysed by alpha-amylase: Q783_00090; cyclomaltodextrinase / maltogenic alpha-amylase / neopullulanase: Q783_06475, Q783_07995.
* Sucrose => D-Glucose + D-Fructose. Sucrose + H2O <=> D-Fructose + D-Glucose (R00801, EC 3.2.1.10, 3.2.1.20, 3.2.1.26). Catalysed by oligo-1,6-glucosidase: Q783_02795; alpha-glucosidase: Q783_06480, Q783_09835, Q783_06485; beta-fructofuranosidase: Q783_08945.
* D-Fructose => D-Fructose 6-phosphate. ATP + D-Fructose <=> ADP + D-Fructose 6-phosphate (R00760, EC 2.7.1.4). Catalysed by fructokinase: Q783_08960.
* Sucrose => Sucrose 6-phosphate. Sucrose + Protein N(pi)-phospho-L-histidine <=> Sucrose 6-phosphate + Protein histidine (R00811, EC 2.7.1.211). Catalysed by sucrose PTS system EIIBCA or EIIBC component: Q783_06705, Q783_08950.
* Sucrose 6-phosphate => D-Fructose + D-Glucose 6-phosphate. Sucrose 6-phosphate + H2O <=> D-Fructose + D-Glucose 6-phosphate (R03921, EC 3.2.1.26). Catalysed by beta-fructofuranosidase: Q783_08945.
* Isomaltose => D-Glucose. Isomaltose + H2O <=> alpha-D-Glucose + D-Glucose (R01718, EC 3.2.1.10). Catalysed by oligo-1,6-glucosidase: Q783_02795.
* beta-D-Glucoside => D-Glucose. beta-D-Glucoside + H2O <=> D-Glucose + ROH (R03527, EC 3.2.1.21). Catalysed by beta-glucosidase: Q783_07945; beta-glucosidase: Q783_10290.

Modules complete in this genome
* Glycogen biosynthesis, glucose-1P => glycogen/starch (M00854)
